Urea degradation in Cetobacterium somerae ATCC BAA-474

Class: Nitrogen metabolism. Proteins placed by automatic annotation (unreviewed entries).

Sub-pathway: CO(2) and NH(3) from urea (urease route)
Step 1 of 1: urease (EC 3.5.1.5). Genes: ureA (HMPREF0202_02122, U7V8W6), ureB (HMPREF0202_02121, U7VA21), ureC (HMPREF0202_02120, U7VB03)
  urea + 2 H2O + H(+) = hydrogencarbonate + 2 NH4(+) [RHEA:20557]
